glycine biosynthesis III

Organism: Oryza punctata
Source: OpunctataCyc enzyme list, placed on PMN pathways by enzyme name (computationally predicted pathway/genome database)

Steps:
1. glyoxylate + L-alanine <=> glycine + pyruvate (EC 2.6.1.44; ALANINE--GLYOXYLATE-AMINOTRANSFERASE-RXN)
   enzyme: serine--pyruvate aminotransferase, encoded by OPUNC08G17670, OPUNC03G05060, OPUNC03G16170, OPUNC05G17770, OPUNC07G00440

Genes (5): OPUNC08G17670, OPUNC03G05060, OPUNC03G16170, OPUNC05G17770, OPUNC07G00440

Identifier: GLYSYN-ALA-PWY
Pathway class: Glycine Biosynthesis
Evidence in the reference record: computational

Summary (from the reference record of this pathway):
General Background

Saccharomyces cerevisiae can biosynthesize glycine via three different pathways.

When the cells are grown with glucose as the carbon source, two alternative pathways operate. In one pathway L-threonine aldolase, encoded by GLY1, produces glycine from L-threonine (which is produced from the glycolytic intermediate oxaloacetate) (see glycine biosynthesis IV). In the other pathway glycine is formed from L-serine (a product of 3-phospho-D-glycerate, another glycolytic intermediate) via two serine hydroxymethyltransferases - a cytosolic enzyme (SHMT2) and a mitochondrial enzyme (SHMT1) (see glycine biosynthesis I). The two isoforms are reported to work in opposite directions, depending on the culture conditions [PMID 9398220].

When the cells are grown with a non-fermentable carbon source, such as ethanol and acetate, glycine is produced from glyoxylate, a product of the glyoxylate cycle, by the enzyme alanine--glyoxylate aminotransferase 1 (see glycine biosynthesis III).

About This Pathway

alanine--glyoxylate aminotransferase 1 is one of three different enzymes used for glycine synthesis in Saccharomyces cerevisiae. This enzyme is active only during growth on non-fermentable carbon sources, and enables Saccharomyces cerevisiae to grow on ethanol as sole carbon source, by alleviating the need for glycolytic intermediates as the precursors for glycine [PMID 14745783].

Alanine--glyoxylate transaminase is widely distributed, and has been documented in archaea, bacteria and eukaryota.
